UMP biosynthesis via salvage pathway in Sneathiella chungangensis

Class: Pyrimidine metabolism. Proteins placed by automatic annotation (unreviewed entries).

Sub-pathway: UMP from uracil
Step 1 of 1: uracil phosphoribosyltransferase (EC 2.4.2.9). Genes: upp (GQF03_06680, A0A845MEG4)
  UMP + diphosphate = 5-phospho-alpha-D-ribose 1-diphosphate + uracil [RHEA:13017]
